MapMan bin: Vesicle trafficking > endocytic trafficking > ESCRT-mediated sorting > ESCRT-I complex > auxiliary VPS23-interacting component SH3P2
Species: Zoysia japonica ssp. nagirizaki
Database: MapMan bin assignment (PLAZA 5.0)
Identifier: 22.4.1.1.4
Parent bin: Vesicle trafficking > endocytic trafficking > ESCRT-mediated sorting > ESCRT-I complex

Genes assigned to this bin (1):
- Zjn_sc00047.1.g03500.1.am.mkhc
